Organism: Nitrospira japonica. Proteins placed by automatic annotation (unreviewed entries).

Sub-pathway: D-ribose 5-phosphate from D-ribulose 5-phosphate (non-oxidative stage)
Step 1 of 1: ribose-5-phosphate isomerase (EC 5.3.1.6). Genes: rpiA (NSJP_1398, A0A1W1I3J3)
  aldehydo-D-ribose 5-phosphate = D-ribulose 5-phosphate [RHEA:14657]

Sub-pathway: D-glyceraldehyde 3-phosphate and beta-D-fructose 6-phosphate from D-ribose 5-phosphate and D-xylulose 5-phosphate (non-oxidative stage)
Step 2 of 3: transaldolase (EC 2.2.1.2). Genes: tal (NSJP_1536, A0A1W1I3X2)
  D-sedoheptulose 7-phosphate + D-glyceraldehyde 3-phosphate = D-erythrose 4-phosphate + beta-D-fructose 6-phosphate [RHEA:17053]

Sub-pathway: D-ribulose 5-phosphate from D-glucose 6-phosphate (oxidative stage)
Step 1 of 3: glucose-6-phosphate dehydrogenase (NADP(+)) (EC 1.1.1.49); glucose-6-phosphate dehydrogenase [NAD(P)(+)] (EC 1.1.1.363). Genes: zwf (NSJP_2568, A0A1W1I6Y0), zwf (NSJP_2782, A0A1W1I7W6), zwf (NSJP_3735, A0A1W1IA83)
  D-glucose 6-phosphate + NADP(+) = 6-phospho-D-glucono-1,5-lactone + NADPH + H(+) [RHEA:15841]
Step 2 of 3: 6-phosphogluconolactonase (EC 3.1.1.31). Genes: pgl (NSJP_1400, A0A1W1I3K0)
  6-phospho-D-glucono-1,5-lactone + H2O = 6-phospho-D-gluconate + H(+) [RHEA:12556]

Pathway: pentose phosphate pathway (carbohydrate degradation) in Nitrospira japonica.
